One subsystem of EMBL GEMs Aliiroseovarius crassostreae CV919 312, a genome-scale metabolic model of Aliiroseovarius crassostreae CV919 312: 119 reactions and 45 genes.
The model file names no subsystems; reactions are grouped by the subsystem or pathway that their identifiers have in BiGG, VMH, KEGG or MetaCyc, so a group may be only a fragment of its pathway.

- Acetoacetyl-ACP + H+ + NADPH ⇌ (3R)-3-Hydroxyacyl-[acyl-carrier protein] + NADP+ in the cytosol. 3-oxoacyl-[acyl-carrier-protein] reductase (n-C4:0) (EC 1.1.1.100), encoded by WP_055187995.1 or phbB [WP_055190577_1] or WP_055190989.1 or WP_055192642.1 or K3J57_RS13405 [WP_055193008_1] or WP_082392582.1.
- (3R)-3-Hydroxyacyl-[acyl-carrier protein] → But-2-enoyl-[acyl-carrier protein] + H2O in the cytosol. 3-hydroxyacyl-[acyl-carrier-protein] dehydratase (n-C4:0) (EC 4.2.1.58), encoded by WP_055190562.1 or WP_055192102.1.
- But-2-enoyl-[acyl-carrier protein] + H+ + NADH → Butyryl-ACP (n-C4:0ACP) + NAD+ in the cytosol. Enoyl-[acyl-carrier-protein] reductase (NADH) (n-C4:0) (EC 2.3.1.-), encoded by fabI [WP_055192550_1].
- Butyryl-ACP (n-C4:0ACP) + H+ + Malonyl-[acyl-carrier protein] → 3-Oxohexanoyl-[acyl-carrier protein] + Acyl carrier protein + CO2 in the cytosol. 3-oxoacyl-[acyl-carrier-protein] synthase (n-C6:0) (EC 2.3.1.86), encoded by K3J57_RS04685 [WP_055189177_1] or WP_055190231.1 or WP_055192038.1 or WP_055192640.1.
- 3-Oxohexanoyl-[acyl-carrier protein] + H+ + NADPH ⇌ (R)-3-Hydroxyhexanoyl-[acyl-carrier protein] + NADP+ in the cytosol. 3-oxoacyl-[acyl-carrier-protein] reductase (n-C6:0) (EC 2.3.1.86), encoded by WP_055187995.1 or phbB [WP_055190577_1] or WP_055190989.1 or WP_055192642.1 or K3J57_RS13405 [WP_055193008_1] or WP_082392582.1.
- (R)-3-Hydroxyhexanoyl-[acyl-carrier protein] → H2O + Trans-Hex-2-enoyl-[acyl-carrier protein] in the cytosol. 3-hydroxyacyl-[acyl-carrier-protein] dehydratase (n-C6:0) (EC 4.2.1.59), encoded by WP_055190562.1 or WP_055192102.1.
- H+ + NADH + Trans-Hex-2-enoyl-[acyl-carrier protein] → Hexanoyl-ACP (n-C6:0ACP) + NAD+ in the cytosol. Enoyl-[acyl-carrier-protein] reductase (NADH) (n-C6:0) (EC 2.3.1.-), encoded by fabI [WP_055192550_1].
- H+ + Hexanoyl-ACP (n-C6:0ACP) + Malonyl-[acyl-carrier protein] → 3-Oxooctanoyl-[acyl-carrier protein] + Acyl carrier protein + CO2 in the cytosol. 3-oxoacyl-[acyl-carrier-protein] synthase (n-C8:0) (EC 2.3.1.86), encoded by K3J57_RS04685 [WP_055189177_1] or WP_055190231.1 or WP_055192038.1 or WP_055192640.1.
- 3-Oxooctanoyl-[acyl-carrier protein] + H+ + NADPH ⇌ (R)-3-Hydroxyoctanoyl-[acyl-carrier protein] + NADP+ in the cytosol. 3-oxoacyl-[acyl-carrier-protein] reductase (n-C8:0) (EC 2.3.1.86), encoded by WP_055187995.1 or phbB [WP_055190577_1] or WP_055190989.1 or WP_055192642.1 or K3J57_RS13405 [WP_055193008_1] or WP_082392582.1.
- (R)-3-Hydroxyoctanoyl-[acyl-carrier protein] → H2O + Trans-Oct-2-enoyl-[acyl-carrier protein] in the cytosol. 3-hydroxyacyl-[acyl-carrier-protein] dehydratase (n-C8:0) (EC 4.2.1.59), encoded by WP_055190562.1 or WP_055192102.1.
- H+ + NADH + Trans-Oct-2-enoyl-[acyl-carrier protein] → NAD+ + Octanoyl-ACP (n-C8:0ACP) in the cytosol. Enoyl-[acyl-carrier-protein] reductase (NADH) (n-C8:0) (EC 2.3.1.-), encoded by fabI [WP_055192550_1].
- H+ + Malonyl-[acyl-carrier protein] + Octanoyl-ACP (n-C8:0ACP) → 3-Oxodecanoyl-[acyl-carrier protein] + Acyl carrier protein + CO2 in the cytosol. 3-oxoacyl-[acyl-carrier-protein] synthase (n-C10:0) (EC 2.3.1.86), encoded by K3J57_RS04685 [WP_055189177_1] or WP_055190231.1 or WP_055192038.1 or WP_055192640.1.
- 3-Oxodecanoyl-[acyl-carrier protein] + H+ + NADPH ⇌ (R)-3-Hydroxydecanoyl-[acyl-carrier protein] + NADP+ in the cytosol. 3-oxoacyl-[acyl-carrier-protein] reductase (n-C10:0) (EC 2.3.1.86), encoded by WP_055187995.1 or phbB [WP_055190577_1] or WP_055190989.1 or WP_055192642.1 or K3J57_RS13405 [WP_055193008_1] or WP_082392582.1.
- (R)-3-Hydroxydecanoyl-[acyl-carrier protein] → H2O + Trans-Dec-2-enoyl-[acyl-carrier protein] in the cytosol. 3-hydroxyacyl-[acyl-carrier-protein] dehydratase (n-C10:0) (EC 4.2.1.59), encoded by WP_055190562.1 or WP_055192102.1.
- H+ + NADH + Trans-Dec-2-enoyl-[acyl-carrier protein] → Decanoyl-ACP (n-C10:0ACP) + NAD+ in the cytosol. Enoyl-[acyl-carrier-protein] reductase (NADH) (n-C10:0) (EC 2.3.1.-), encoded by fabI [WP_055192550_1].
- Decanoyl-ACP (n-C10:0ACP) + H+ + Malonyl-[acyl-carrier protein] → 3-Oxododecanoyl-[acyl-carrier protein] + Acyl carrier protein + CO2 in the cytosol. 3-oxoacyl-[acyl-carrier-protein] synthase (n-C12:0) (EC 2.3.1.86), encoded by K3J57_RS04685 [WP_055189177_1] or WP_055190231.1 or WP_055192038.1 or WP_055192640.1.
- 3-Oxododecanoyl-[acyl-carrier protein] + H+ + NADPH ⇌ (R)-3-Hydroxydodecanoyl-[acyl-carrier protein] + NADP+ in the cytosol. 3-oxoacyl-[acyl-carrier-protein] reductase (n-C12:0) (EC 2.3.1.86), encoded by WP_055187995.1 or phbB [WP_055190577_1] or WP_055190989.1 or WP_055192642.1 or K3J57_RS13405 [WP_055193008_1] or WP_082392582.1.
- (R)-3-Hydroxydodecanoyl-[acyl-carrier protein] → H2O + Trans-Dodec-2-enoyl-[acyl-carrier protein] in the cytosol. 3-hydroxyacyl-[acyl-carrier-protein] dehydratase (n-C12:0) (EC 4.2.1.59), encoded by WP_055190562.1 or WP_055192102.1.
- H+ + NADH + Trans-Dodec-2-enoyl-[acyl-carrier protein] → Dodecanoyl-ACP (n-C12:0ACP) + NAD+ in the cytosol. Enoyl-[acyl-carrier-protein] reductase (NADH) (n-C12:0) (EC 2.3.1.-), encoded by fabI [WP_055192550_1].
- Dodecanoyl-ACP (n-C12:0ACP) + H+ + Malonyl-[acyl-carrier protein] → 3-Oxotetradecanoyl-[acyl-carrier protein] + Acyl carrier protein + CO2 in the cytosol. 3-oxoacyl-[acyl-carrier-protein] synthase (n-C14:0) (EC 2.3.1.86), encoded by K3J57_RS04685 [WP_055189177_1] or WP_055190231.1 or WP_055192038.1 or WP_055192640.1.
- 3-Oxotetradecanoyl-[acyl-carrier protein] + H+ + NADPH ⇌ (R)-3-Hydroxytetradecanoyl-[acyl-carrier protein] + NADP+ in the cytosol. 3-oxoacyl-[acyl-carrier-protein] reductase (n-C14:0) (EC 2.3.1.86), encoded by WP_055187995.1 or phbB [WP_055190577_1] or WP_055190989.1 or WP_055192642.1 or K3J57_RS13405 [WP_055193008_1] or WP_082392582.1.
- (R)-3-Hydroxytetradecanoyl-[acyl-carrier protein] → H2O + Trans-Tetradec-2-enoyl-[acyl-carrier protein] in the cytosol. 3-hydroxyacyl-[acyl-carrier-protein] dehydratase (n-C14:0) (EC 4.2.1.59), encoded by WP_055190562.1 or WP_055192102.1.
- H+ + NADH + Trans-Tetradec-2-enoyl-[acyl-carrier protein] → Myristoyl-ACP (n-C14:0ACP) + NAD+ in the cytosol. Enoyl-[acyl-carrier-protein] reductase (NADH) (n-C14:0) (EC 2.3.1.-), encoded by fabI [WP_055192550_1].
- H+ + Malonyl-[acyl-carrier protein] + Myristoyl-ACP (n-C14:0ACP) → 3-Oxohexadecanoyl-[acyl-carrier protein] + Acyl carrier protein + CO2 in the cytosol. 3-oxoacyl-[acyl-carrier-protein] synthase (n-C16:0) (EC 2.3.1.86), encoded by K3J57_RS04685 [WP_055189177_1] or WP_055190231.1 or WP_055192038.1 or WP_055192640.1.
- 3-Oxohexadecanoyl-[acyl-carrier protein] + H+ + NADPH ⇌ R-3-hydroxypalmitoyl-[acyl-carrier protein] + NADP+ in the cytosol. 3-oxoacyl-[acyl-carrier-protein] reductase (n-C16:0) (EC 2.3.1.86), encoded by WP_055187995.1 or phbB [WP_055190577_1] or WP_055190989.1 or WP_055192642.1 or K3J57_RS13405 [WP_055193008_1] or WP_082392582.1.
- R-3-hydroxypalmitoyl-[acyl-carrier protein] → H2O + Trans-Hexadec-2-enoyl-[acyl-carrier protein] in the cytosol. 3-hydroxyacyl-[acyl-carrier-protein] dehydratase (n-C16:0) (EC 4.2.1.59), encoded by WP_055190562.1 or WP_055192102.1.
- H+ + NADH + Trans-Hexadec-2-enoyl-[acyl-carrier protein] → NAD+ + Palmitoyl-ACP (n-C16:0ACP) in the cytosol. Enoyl-[acyl-carrier-protein] reductase (NADH) (n-C16:0) (EC 1.3.1.9), encoded by fabI [WP_055192550_1].
- H+ + Malonyl-[acyl-carrier protein] + Palmitoyl-ACP (n-C16:0ACP) → 3-Oxooctadecanoyl-[acyl-carrier protein] + Acyl carrier protein + CO2 in the cytosol. 3-oxoacyl-[acyl-carrier-protein] synthase (n-C18:0) (EC 2.3.1.41), encoded by K3J57_RS04685 [WP_055189177_1] or WP_055190231.1 or WP_055192038.1 or WP_055192640.1.
- 3-Oxooctadecanoyl-[acyl-carrier protein] + H+ + NADPH ⇌ (R)-3-Hydroxyoctadecanoyl-[acyl-carrier protein] + NADP+ in the cytosol. 3-oxoacyl-[acyl-carrier-protein] reductase (n-C18:0) (EC 1.1.1.100), encoded by WP_055187995.1 or phbB [WP_055190577_1] or WP_055190989.1 or WP_055192642.1 or K3J57_RS13405 [WP_055193008_1] or WP_082392582.1.
- (R)-3-Hydroxyoctadecanoyl-[acyl-carrier protein] → H2O + Trans-octadec-2-enoyl-[acyl-carrier protein] in the cytosol. 3-hydroxyacyl-[acyl-carrier-protein] dehydratase (n-C18:0) (EC 4.2.1.61), encoded by WP_055190562.1 or WP_055192102.1.
- H+ + NADH + Trans-octadec-2-enoyl-[acyl-carrier protein] → NAD+ + Octadecanoyl-ACP (n-C18:0ACP) in the cytosol. Enoyl-[acyl-carrier-protein] reductase (NADH) (n-C18:0) (EC 1.3.1.9), encoded by fabI [WP_055192550_1].
- H+ + NADPH + Trans-octadec-2-enoyl-[acyl-carrier protein] → NADP+ + Octadecanoyl-ACP (n-C18:0ACP) in the cytosol. Enoyl-[acyl-carrier-protein] reductase (NADPH) (n-C18:0) (EC 1.3.1.10), encoded by WP_055190233.1 or fabI [WP_055192550_1].
- Acyl carrier protein + ATP + Tetradecanoate (n-C14:0) → AMP + Myristoyl-ACP (n-C14:0ACP) + Diphosphate in the cytosol. Acyl-[acyl-carrier-protein] synthetase (n-C14:0) (EC 6.2.1.20), encoded by WP_055190801.1 or (WP_055190801.1 and K3J57_RS05105 [WP_055192641_1]).
- Acyl carrier protein + ATP + Tetradecenoate (n-C14:1) → AMP + Diphosphate + Cis-tetradec-7-enoyl-[acyl-carrier protein] (n-C14:1) in the cytosol. Acyl-[acyl-carrier-protein] synthetase  (n-C14:1) (EC 6.2.1.20), encoded by WP_055190801.1 or (WP_055190801.1 and K3J57_RS05105 [WP_055192641_1]).
- H+ + Malonyl-[acyl-carrier protein] + Cis-tetradec-7-enoyl-[acyl-carrier protein] (n-C14:1) → 3-oxo-cis-palm-9-eoyl-[acyl-carrier protein] + Acyl carrier protein + CO2 in the cytosol. 3-oxoacyl-[acyl-carrier-protein] synthase (n-C16:1) (EC 2.3.1.41), encoded by K3J57_RS04685 [WP_055189177_1] or WP_055190231.1 or WP_055192038.1 or WP_055192640.1.
- 3-oxo-cis-palm-9-eoyl-[acyl-carrier protein] + H+ + NADPH → (R)-3-hydroxy-cis-palm-9-eoyl-[acyl-carrier protein] + NADP+ in the cytosol. 3-oxoacyl-[acyl-carrier-protein] reductase (n-C16:1) (EC 1.1.1.100), encoded by WP_055187995.1 or phbB [WP_055190577_1] or WP_055190989.1 or WP_055192642.1 or K3J57_RS13405 [WP_055193008_1] or WP_082392582.1.
- (R)-3-hydroxy-cis-palm-9-eoyl-[acyl-carrier protein] → H2O + Trans-3-cis-9-palmitoleoyl-[acyl-carrier protein] in the cytosol. 3-hydroxyacyl-[acyl-carrier-protein] dehydratase (n-C16:1) (EC 4.2.1.61), encoded by WP_055190562.1 or WP_055192102.1.
- H+ + NADH + Trans-3-cis-9-palmitoleoyl-[acyl-carrier protein] → Cis-hexadec-9-enoyl-[acyl-carrier protein] (n-C16:1) + NAD+ in the cytosol. Enoyl-[acyl-carrier-protein] reductase (NADH) (n-C16:1) (EC 1.3.1.9), encoded by fabI [WP_055192550_1].
- H+ + Cis-hexadec-9-enoyl-[acyl-carrier protein] (n-C16:1) + Malonyl-[acyl-carrier protein] → 3-oxo-cis-vacc-11-enoyl-[acyl-carrier protein] + Acyl carrier protein + CO2 in the cytosol. 3-oxoacyl-[acyl-carrier-protein] synthase (n-C18:1) (EC 2.3.1.179), encoded by K3J57_RS04685 [WP_055189177_1] or WP_055190231.1 or WP_055192038.1 or WP_055192640.1.
- 3-oxo-cis-vacc-11-enoyl-[acyl-carrier protein] + H+ + NADPH → (R)-3-hydroxy-cis-vacc-11-enoyl-[acyl-carrier protein] + NADP+ in the cytosol. 3-oxoacyl-[acyl-carrier-protein] reductase (n-C18:1) (EC 1.1.1.100), encoded by WP_055187995.1 or phbB [WP_055190577_1] or WP_055190989.1 or WP_055192642.1 or K3J57_RS13405 [WP_055193008_1] or WP_082392582.1.
- (R)-3-hydroxy-cis-vacc-11-enoyl-[acyl-carrier protein] → H2O + Trans-3-cis-11-vacceoyl-[acyl-carrier protein] in the cytosol. 3-hydroxyacyl-[acyl-carrier-protein] dehydratase (n-C18:1) (EC 4.2.1.61), encoded by WP_055190562.1 or WP_055192102.1.
- H+ + NADH + Trans-3-cis-11-vacceoyl-[acyl-carrier protein] → NAD+ + Cis-octadec-11-enoyl-[acyl-carrier protein] (n-C18:1) in the cytosol. Enoyl-[acyl-carrier-protein] reductase (NADH) (n-C18:1) (EC 1.3.1.9), encoded by fabI [WP_055192550_1].
- H+ + NADPH + Trans-3-cis-11-vacceoyl-[acyl-carrier protein] → NADP+ + Cis-octadec-11-enoyl-[acyl-carrier protein] (n-C18:1) in the cytosol. Enoyl-[acyl-carrier-protein] reductase (NADPH) (n-C18:1) (EC 1.3.1.10), encoded by WP_055190233.1 or fabI [WP_055192550_1].
- Acyl carrier protein + ATP + Hexadecanoate (n-C16:0) → AMP + Palmitoyl-ACP (n-C16:0ACP) + Diphosphate in the cytosol. Acyl-[acyl-carrier-protein] synthetase  (n-C16:0) (EC 6.2.1.20), encoded by WP_055190801.1 or (WP_055190801.1 and K3J57_RS05105 [WP_055192641_1]).
- Acyl carrier protein + ATP + Hexadecenoate (n-C16:1) → AMP + Cis-hexadec-9-enoyl-[acyl-carrier protein] (n-C16:1) + Diphosphate in the cytosol. Acyl-[acyl-carrier-protein] synthetase  (n-C16:1), encoded by WP_055190801.1 or (WP_055190801.1 and K3J57_RS05105 [WP_055192641_1]).
- Acyl carrier protein + ATP + Octadecenoate (n-C18:1) → AMP + Cis-octadec-11-enoyl-[acyl-carrier protein] (n-C18:1) + Diphosphate in the cytosol. Acyl-[acyl-carrier-protein] synthetase  (n-C18:1), encoded by WP_055190801.1 or (WP_055190801.1 and K3J57_RS05105 [WP_055192641_1]).
- Acyl carrier protein + ATP + Octadecanoate (n-C18:0) → AMP + Octadecanoyl-ACP (n-C18:0ACP) + Diphosphate in the cytosol. Acyl-[acyl-carrier-protein] synthetase  (n-C18:0) (EC 6.2.1.20), encoded by WP_055190801.1 and K3J57_RS05105 [WP_055192641_1].
- Acyl carrier protein + ATP + Dodecanoate (n-C12:0) → AMP + Dodecanoyl-ACP (n-C12:0ACP) + Diphosphate in the cytosol. Acyl-[acyl-carrier-protein] synthetase  (n-C12:0) (EC 6.2.1.), encoded by WP_055190801.1 and K3J57_RS05105 [WP_055192641_1].
- Acyl carrier protein + ATP + Decanoate (n-C10:0) → AMP + Decanoyl-ACP (n-C10:0ACP) + Diphosphate in the cytosol. Acyl-[acyl-carrier-protein] synthetase  (n-C10:0) (EC 6.2.1.20), encoded by WP_055190801.1 and K3J57_RS05105 [WP_055192641_1].
- Acyl carrier protein + ATP + Octanoate (n-C8:0) → AMP + Octanoyl-ACP (n-C8:0ACP) + Diphosphate in the cytosol. Acyl-[acyl-carrier-protein] synthetase  (n-C8:0) (EC 6.2.1.), encoded by WP_055190801.1 and K3J57_RS05105 [WP_055192641_1].
- H+ + NADPH + Trans-3-cis-9-palmitoleoyl-[acyl-carrier protein] → Cis-hexadec-9-enoyl-[acyl-carrier protein] (n-C16:1) + NADP+ in the cytosol. Enoyl-[acyl-carrier-protein] reductase (NADPH) (n-C16:1) (EC 1.3.1.10), encoded by WP_055190233.1 or fabI [WP_055192550_1].
- H+ + NADPH + Trans-Hexadec-2-enoyl-[acyl-carrier protein] → NADP+ + Palmitoyl-ACP (n-C16:0ACP) in the cytosol. Enoyl-[acyl-carrier-protein] reductase (NADPH) (n-C16:0) (EC 1.3.1.10), encoded by WP_055190233.1 or fabI [WP_055192550_1].
- H+ + NADPH + Trans-Tetradec-2-enoyl-[acyl-carrier protein] → Myristoyl-ACP (n-C14:0ACP) + NADP+ in the cytosol. Enoyl-[acyl-carrier-protein] reductase (NADPH) (n-C14:0) (EC 2.3.1.86), encoded by WP_055190233.1 or fabI [WP_055192550_1].
- H+ + NADPH + Trans-Dodec-2-enoyl-[acyl-carrier protein] → Dodecanoyl-ACP (n-C12:0ACP) + NADP+ in the cytosol. Enoyl-[acyl-carrier-protein] reductase (NADPH) (n-C12:0) (EC 2.3.1.86), encoded by WP_055190233.1 or fabI [WP_055192550_1].
- H+ + NADPH + Trans-Dec-2-enoyl-[acyl-carrier protein] → Decanoyl-ACP (n-C10:0ACP) + NADP+ in the cytosol. Enoyl-[acyl-carrier-protein] reductase (NADPH) (n-C10:0) (EC 2.3.1.86), encoded by WP_055190233.1 or fabI [WP_055192550_1].
- Trans-Dec-2-enoyl-[acyl-carrier protein] ⇌ Cis-dec-3-enoyl-[acyl-carrier protein] (n-C10:1) in the cytosol. Trans-2-decenoyl-ACP isomerase, encoded by WP_055190562.1.
- Cis-dec-3-enoyl-[acyl-carrier protein] (n-C10:1) + H+ + Malonyl-[acyl-carrier protein] → 3-oxo-cis-dodec-5-enoyl-[acyl-carrier protein] + Acyl carrier protein + CO2 in the cytosol. 3-oxoacyl-[acyl-carrier-protein] synthase (n-C12:1) (EC 2.3.1.41), encoded by K3J57_RS04685 [WP_055189177_1] or WP_055190231.1 or WP_055192038.1 or WP_055192640.1.
- 3-oxo-cis-dodec-5-enoyl-[acyl-carrier protein] + H+ + NADPH → (R)-3-hydroxy-cis-dodec-5-enoyl-[acyl-carrier protein] + NADP+ in the cytosol. 3-oxoacyl-[acyl-carrier-protein] reductase (n-C12:1) (EC 1.1.1.100), encoded by WP_055187995.1 or phbB [WP_055190577_1] or WP_055190989.1 or WP_055192642.1 or K3J57_RS13405 [WP_055193008_1] or WP_082392582.1.
- (R)-3-hydroxy-cis-dodec-5-enoyl-[acyl-carrier protein] → H2O + Trans-3-cis-5-dodecenoyl-[acyl-carrier protein] in the cytosol. 3-hydroxyacyl-[acyl-carrier-protein] dehydratase (n-C12:1) (EC 4.2.1.61), encoded by WP_055190562.1 or WP_055192102.1.
- H+ + NADH + Trans-3-cis-5-dodecenoyl-[acyl-carrier protein] → Cis-dodec-5-enoyl-[acyl-carrier protein] (n-C12:1) + NAD+ in the cytosol. Enoyl-[acyl-carrier-protein] reductase (NADH) (n-C12:1) (EC 1.3.1.9), encoded by fabI [WP_055192550_1].
- Cis-dodec-5-enoyl-[acyl-carrier protein] (n-C12:1) + H+ + Malonyl-[acyl-carrier protein] → 3-oxo-cis-myristol-7-eoyl-[acyl-carrier protein] + Acyl carrier protein + CO2 in the cytosol. 3-oxoacyl-[acyl-carrier-protein] synthase (n-C14:1) (EC 2.3.1.41), encoded by K3J57_RS04685 [WP_055189177_1] or WP_055190231.1 or WP_055192038.1 or WP_055192640.1.
- 3-oxo-cis-myristol-7-eoyl-[acyl-carrier protein] + H+ + NADPH → (R)-3-hydroxy-cis-myristol-7-eoyl-[acyl-carrier protein] + NADP+ in the cytosol. 3-oxoacyl-[acyl-carrier-protein] reductase (n-C14:1) (EC 1.1.1.100), encoded by WP_055187995.1 or phbB [WP_055190577_1] or WP_055190989.1 or WP_055192642.1 or K3J57_RS13405 [WP_055193008_1] or WP_082392582.1.
- (R)-3-hydroxy-cis-myristol-7-eoyl-[acyl-carrier protein] → H2O + Trans-3-cis-7-myristoleoyl-[acyl-carrier protein] in the cytosol. 3-hydroxyacyl-[acyl-carrier-protein] dehydratase (n-C14:1) (EC 4.2.1.61), encoded by WP_055190562.1 or WP_055192102.1.
- H+ + NADH + Trans-3-cis-7-myristoleoyl-[acyl-carrier protein] → NAD+ + Cis-tetradec-7-enoyl-[acyl-carrier protein] (n-C14:1) in the cytosol. Enoyl-[acyl-carrier-protein] reductase (NADH) (n-C14:1) (EC 1.3.1.9), encoded by fabI [WP_055192550_1].
- H+ + NADPH + Trans-3-cis-7-myristoleoyl-[acyl-carrier protein] → NADP+ + Cis-tetradec-7-enoyl-[acyl-carrier protein] (n-C14:1) in the cytosol. Enoyl-[acyl-carrier-protein] reductase (NADPH) (n-C14:1) (EC 1.3.1.10), encoded by WP_055190233.1 or fabI [WP_055192550_1].
- H+ + NADPH + Trans-3-cis-5-dodecenoyl-[acyl-carrier protein] → Cis-dodec-5-enoyl-[acyl-carrier protein] (n-C12:1) + NADP+ in the cytosol. Enoyl-[acyl-carrier-protein] reductase (NADPH) (n-C12:1) (EC 1.3.1.10), encoded by WP_055190233.1 or fabI [WP_055192550_1].
- H+ + NADPH + Trans-Oct-2-enoyl-[acyl-carrier protein] → NADP+ + Octanoyl-ACP (n-C8:0ACP) in the cytosol. Enoyl-[acyl-carrier-protein] reductase (NADPH) (n-C8:0) (EC 2.3.1.86), encoded by WP_055190233.1 or fabI [WP_055192550_1].
- H+ + NADPH + Trans-Hex-2-enoyl-[acyl-carrier protein] → Hexanoyl-ACP (n-C6:0ACP) + NADP+ in the cytosol. Enoyl-[acyl-carrier-protein] reductase (NADPH) (n-C6:0) (EC 2.3.1.86), encoded by WP_055190233.1 or fabI [WP_055192550_1].
- But-2-enoyl-[acyl-carrier protein] + H+ + NADPH → Butyryl-ACP (n-C4:0ACP) + NADP+ in the cytosol. Enoyl-[acyl-carrier-protein] reductase (NADPH) (n-C4:0) (EC 2.3.1.86), encoded by WP_055190233.1 or fabI [WP_055192550_1].
- 2 D-Alanine + ATP ⇌ ADP + D-Alanyl-D-alanine + H+ + Phosphate in the cytosol. D-alanine-D-alanine ligase (reversible) (EC 6.3.2.4), encoded by WP_055192571.1.
- D-Alanyl-D-alanine + ATP + UDP-N-acetylmuramoyl-L-alanyl-D-gamma-glutamyl-meso-2,6-diaminopimelate → ADP + H+ + Phosphate + UDP-N-acetylmuramoyl-L-alanyl-D-glutamyl-meso-2,6-diaminopimeloyl-D-alanyl-D-alanine in the cytosol. UDP-N-acetylmuramoyl-L-alanyl-D-glutamyl-meso-2,6-diaminopimeloyl-D-alanyl-D-alanine synthetase (EC 6.3.2.10), encoded by WP_055191489.1.
- Undecaprenyl phosphate + UDP-N-acetylmuramoyl-L-alanyl-D-glutamyl-meso-2,6-diaminopimeloyl-D-alanyl-D-alanine → Undecaprenyl-diphospho-N-acetylmuramoyl-L-alanyl-D-glutamyl-meso-2,6-diaminopimeloyl-D-alanyl-D-alanine + UMP in the cytosol. Phospho-N-acetylmuramoyl-pentapeptide-transferase (meso-2,6-diaminopimelate) (EC 2.7.8.13), encoded by WP_055192440.1.
- UDP-N-acetyl-D-glucosamine + Undecaprenyl-diphospho-N-acetylmuramoyl-L-alanyl-D-glutamyl-meso-2,6-diaminopimeloyl-D-alanyl-D-alanine → H+ + Undecaprenyl-diphospho-N-acetylmuramoyl-(N-acetylglucosamine)-L-ala-D-glu-meso-2,6-diaminopimeloyl-D-ala-D-ala + UDP in the cytosol. UDP-N-acetylglucosamine-N-acetylmuramyl-(pentapeptide)pyrophosphoryl-undecaprenol N-acetylglucosamine transferase (EC 2.4.1.227), encoded by WP_055192576.1.
- ATP [cytosol] + CoA [cytosol] + Decanoate (n-C10:0) [periplasm] + H+ [periplasm] → AMP [cytosol] + Decanoyl-CoA (n-C10:0CoA) [cytosol] + H+ [cytosol] + Diphosphate [cytosol]. Fatty-acid-CoA ligase (decanoate transport via vectoral Co-A coupling), encoded by WP_055188832.1 or WP_055188883.1 or WP_055192451.1.
- Decanoyl-CoA (n-C10:0CoA) + H2O → CoA + Decanoate (n-C10:0) + H+ in the cytosol. Fatty-acid-CoA thioesterase (decanoate) (EC 3.1.2.2), no gene assigned.
- ATP [cytosol] + CoA [cytosol] + Dodecanoate (n-C12:0) [periplasm] + H+ [periplasm] → AMP [cytosol] + Dodecanoyl-CoA (n-C12:0CoA) [cytosol] + H+ [cytosol] + Diphosphate [cytosol]. Fatty-acid-CoA ligase (dodecanoate transport via vectoral Co-A coupling), encoded by WP_055188832.1 or WP_055188883.1 or WP_055192451.1.
- ATP [cytosol] + CoA [cytosol] + H+ [periplasm] + Tetradecanoate (n-C14:0) [periplasm] → AMP [cytosol] + H+ [cytosol] + Diphosphate [cytosol] + Tetradecanoyl-CoA (n-C14:0CoA) [cytosol]. Fatty-acid-CoA ligase (tetradecanoate transport via vectoral Co-A coupling), encoded by WP_055188832.1 or WP_055188883.1 or WP_055192451.1.
- H2O + Tetradecanoyl-CoA (n-C14:0CoA) → CoA + H+ + Tetradecanoate (n-C14:0) in the cytosol. Fatty-acid-CoA thioesterase (tetradecanoate) (EC 3.1.2.2), encoded by WP_055189311.1.
- ATP [cytosol] + CoA [cytosol] + H+ [periplasm] + Tetradecenoate (n-C14:1) [periplasm] → AMP [cytosol] + H+ [cytosol] + Diphosphate [cytosol] + Tetradecenoyl-CoA (n-C14:1CoA) [cytosol]. Fatty-acid-CoA ligase (tetradecenoate transport via vectoral Co-A coupling), encoded by WP_055188832.1.
- H2O + Tetradecenoyl-CoA (n-C14:1CoA) → CoA + H+ + Tetradecenoate (n-C14:1) in the cytosol. Fatty-acid-CoA thioesterase (tetradecenoate), no gene assigned.
- ATP [cytosol] + CoA [cytosol] + H+ [periplasm] + Hexadecanoate (n-C16:0) [periplasm] → AMP [cytosol] + H+ [cytosol] + Palmitoyl-CoA (n-C16:0CoA) [cytosol] + Diphosphate [cytosol]. Fatty-acid-CoA ligase (hexadecanoate transport via vectoral Co-A coupling), encoded by WP_055188832.1 or WP_055188883.1 or WP_055192451.1.
- H2O + Palmitoyl-CoA (n-C16:0CoA) → CoA + H+ + Hexadecanoate (n-C16:0) in the cytosol. Fatty-acid-CoA thioesterase (hexadecanoate) (EC 3.1.2.22), encoded by WP_055189311.1.
- ATP [cytosol] + CoA [cytosol] + H+ [periplasm] + Hexadecenoate (n-C16:1) [periplasm] → AMP [cytosol] + H+ [cytosol] + Hexadecenoyl-CoA (n-C16:1CoA) [cytosol] + Diphosphate [cytosol]. Fatty-acid-CoA ligase (hexadecenoate transport via vectoral Co-A coupling), encoded by WP_055188832.1.
- H2O + Hexadecenoyl-CoA (n-C16:1CoA) → CoA + H+ + Hexadecenoate (n-C16:1) in the cytosol. Fatty-acid-CoA thioesterase (hexadecenoate), encoded by WP_055189311.1.
- ATP [cytosol] + CoA [cytosol] + H+ [periplasm] + Octadecanoate (n-C18:0) [periplasm] → AMP [cytosol] + H+ [cytosol] + Diphosphate [cytosol] + Stearoyl-CoA (n-C18:0CoA) [cytosol]. Fatty-acid-CoA ligase (octadecanoate transport via vectoral Co-A coupling), encoded by WP_055188832.1.
- ATP [cytosol] + CoA [cytosol] + H+ [periplasm] + Octadecenoate (n-C18:1) [periplasm] → AMP [cytosol] + H+ [cytosol] + Octadecenoyl-CoA (n-C18:1CoA) [cytosol] + Diphosphate [cytosol]. Fatty-acid-CoA ligase (octadecenoate transport via vectoral Co-A coupling), encoded by WP_055188832.1.
- ATP [cytosol] + CoA [cytosol] + H+ [periplasm] + Hexanoate (n-C6:0) [periplasm] → AMP [cytosol] + H+ [cytosol] + Hexanoyl-CoA (n-C6:0CoA) [cytosol] + Diphosphate [cytosol]. Fatty-acid-CoA ligase (hexanoate transport via vectoral Co-A coupling), encoded by WP_055188832.1 or WP_055188883.1 or WP_055192451.1.
- H2O + Hexanoyl-CoA (n-C6:0CoA) → CoA + H+ + Hexanoate (n-C6:0) in the cytosol. Fatty-acid-CoA thioesterase (hexanoate), no gene assigned.
- ATP [cytosol] + CoA [cytosol] + H+ [periplasm] + Octanoate (n-C8:0) [periplasm] → AMP [cytosol] + H+ [cytosol] + Octanoyl-CoA (n-C8:0CoA) [cytosol] + Diphosphate [cytosol]. Fatty-acid-CoA ligase (octanoate transport via vectoral Co-A coupling), encoded by WP_055188832.1 or WP_055188883.1 or WP_055192451.1.
- H2O + Octanoyl-CoA (n-C8:0CoA) → CoA + H+ + Octanoate (n-C8:0) in the cytosol. Fatty-acid-CoA thioesterase (octanoate), no gene assigned.
- Acetyl-CoA + D-Glucosamine 1-phosphate → N-Acetyl-D-glucosamine 1-phosphate + CoA + H+ in the cytosol. Glucosamine-1-phosphate N-acetyltransferase (EC 2.3.1.157), encoded by WP_055191546.1.
- N-Acetyl-D-glucosamine 1-phosphate + H+ + UTP → Diphosphate + UDP-N-acetyl-D-glucosamine in the cytosol. UDP-N-acetylglucosamine diphosphorylase (EC 2.7.7.23), encoded by WP_055191546.1.
- Phosphoenolpyruvate + UDP-N-acetyl-D-glucosamine → Phosphate + UDP-N-acetyl-3-O-(1-carboxyvinyl)-D-glucosamine in the cytosol. UDP-N-acetylglucosamine 1-carboxyvinyltransferase (EC 2.5.1.7), encoded by WP_055189793.1.
- H+ + NADPH + UDP-N-acetyl-3-O-(1-carboxyvinyl)-D-glucosamine → NADP+ + UDP-N-acetylmuramate in the cytosol. UDP-N-acetylenolpyruvoylglucosamine reductase (EC 1.3.1.98), encoded by WP_055192572.1.
- L-Alanine + ATP + UDP-N-acetylmuramate → ADP + H+ + Phosphate + UDP-N-acetylmuramoyl-L-alanine in the cytosol. UDP-N-acetylmuramoyl-L-alanine synthetase (EC 6.3.2.8), encoded by WP_055192575.1.
- ATP + D-Glutamate + UDP-N-acetylmuramoyl-L-alanine → ADP + H+ + Phosphate + UDP-N-acetylmuramoyl-L-alanyl-D-glutamate in the cytosol. UDP-N-acetylmuramoyl-L-alanyl-D-glutamate synthetase (EC 6.3.2.9), encoded by WP_055191491.1.
- Meso-2,6-Diaminoheptanedioate + ATP + UDP-N-acetylmuramoyl-L-alanyl-D-glutamate → ADP + H+ + Phosphate + UDP-N-acetylmuramoyl-L-alanyl-D-gamma-glutamyl-meso-2,6-diaminopimelate in the cytosol. UDP-N-acetylmuramoyl-L-alanyl-D-glutamyl-meso-2,6-diaminopimelate synthetase (EC 6.3.2.13), encoded by WP_055191487.1.
- CTP + D-Glucose 1-phosphate + H+ ⇌ Diphosphate + CDP-glucose in the cytosol. Alpha-D-glucose cytidylyltransferase (EC 2.7.7.33), no gene assigned.
- CDP-glucose → H2O + CDP-4-dehydro-6-deoxy-D-glucose in the cytosol. CDP glucose 4 6 dehydratase (EC 4.2.1.45), no gene assigned.
- H+ + NADH + CDP-4-dehydro-6-deoxy-D-glucose → H2O + NAD+ + CDP-4-dehydro-3-6-dideoxy-D-glucose in the cytosol. CDP 4 dehydro 6 deoxyglucose reductase, no gene assigned.
- H+ + NADH + CDP-4-dehydro-3-6-dideoxy-D-glucose → NAD+ + CDP-abequose in the cytosol. CDP abequose synthase, no gene assigned.
- CDP-abequose + Undecaprenyl diphosphate galactose-rhamnose-mannose → CDP + H+ + Undecaprenyl diphosphate galactose-rhamnose-mannose-abequose in the cytosol. Abequosyl transferase, no gene assigned.
- Acetyl-CoA + Undecaprenyl diphosphate galactose-rhamnose-mannose-abequose → CoA + Undecaprenyl diphosphate galactose-rhamnose-mannose-abequose-acetyl in the cytosol. O-antigen Acetyl-Transferase, no gene assigned.
- DTTP + D-Glucose 1-phosphate + H+ → DTDPglucose + Diphosphate in the cytosol. Glucose-1-phosphate thymidylyltransferase (EC 2.7.7.24), encoded by WP_055191174.1.
- DTDPglucose → DTDP-4-dehydro-6-deoxy-D-glucose + H2O in the cytosol. DTDPglucose 4,6-dehydratase (EC 4.2.1.46), encoded by WP_055191162.1 or WP_055191170.1.
- DTDP-4-dehydro-6-deoxy-D-glucose → DTDP-4-dehydro-6-deoxy-L-mannose in the cytosol. DTDP-4-dehydrorhamnose 3,5-epimerase (EC 5.1.3.13), encoded by WP_055191167.1.
- DTDP-4-dehydro-6-deoxy-L-mannose + H+ + NADPH → DTDP-L-rhamnose + NADP+ in the cytosol. DTDP-4-dehydrorhamnose reductase (EC 1.1.1.133), encoded by WP_055191172.1.
- DTDP-L-rhamnose + Undecaprenyl diphosphate galactose → DTDP + H+ + Undecaprenyl diphosphate galactose-rhamnose in the cytosol. Rhamnosyl transferase, no gene assigned.
- GDP-D-mannose + Undecaprenyl diphosphate galactose-rhamnose → GDP + H+ + Undecaprenyl diphosphate galactose-rhamnose-mannose in the cytosol. Mannosyl transferase, no gene assigned.
- D-Glucose 1-phosphate + H+ + UTP → Diphosphate + UDPglucose in the cytosol. UTP-glucose-1-phosphate uridylyltransferase (irreversible) (EC 2.7.7.9), encoded by WP_055187199.1.
- H2O + 2 NAD+ + UDPglucose → 3 H+ + 2 NADH + UDP-D-glucuronate in the cytosol. UDPglucose 6-dehydrogenase (EC 1.1.1.22), encoded by WP_055192937.1.
- D-Fructose 6-phosphate + L-Glutamine → D-Glucosamine 6-phosphate + L-Glutamate in the cytosol. Glutamine-fructose-6-phosphate transaminase (EC 2.6.1.16), encoded by WP_055191544.1.
- D-Glucosamine 1-phosphate ⇌ D-Glucosamine 6-phosphate in the cytosol. Phosphoglucosamine mutase (EC 5.4.2.10), encoded by WP_055189905.1.
- D-Glutamate ⇌ L-Glutamate in the cytosol. Glutamate racemase (EC 5.1.1.3), encoded by WP_055189490.1.
- H2O + 1D-myo-Inositol 1-phosphate → Myo-Inositol + Phosphate in the cytosol. Myo-inositol 1-phosphatase (EC 3.1.3.25), encoded by WP_055190734.1 or WP_055192955.1.
- H2O + Undecaprenyl diphosphate → H+ + Phosphate + Undecaprenyl phosphate in the cytosol. Undecaprenyl-diphosphatase, encoded by WP_055187297.1.
- 2 H+ + Undecaprenyl phosphate + UDPgalactose → UMP + Undecaprenyl diphosphate galactose in the cytosol. Undecaprenol-phosphate galactosephosphotransferase, no gene assigned.
- GDP-D-mannose + H2O → GMP + 2 H+ + D-Mannose 1-phosphate in the cytosol. GDP-mannose phyrophosphatase (EC 3.6.1.21), no gene assigned.
- GDP + H+ + D-Mannose 1-phosphate → GDP-D-mannose + Phosphate in the cytosol. Mannose-1-phosphate guanylyltransferase (GDP) (EC 2.7.7.22), encoded by WP_055191219.1 or WP_055192936.1.

Subsystem: Cell Envelope Biosynthesis